Reactions with no subsystem in Oribacterium parvum ACB1
Subsystem of EMBL GEMs Oribacterium parvum ACB1, a genome-scale metabolic model of Oribacterium parvum ACB1. It holds 14 reactions and 12 genes.

1. Alcohol dehydrogenase (ethanol, NADP) (ALCD2yi), EC 1.1.1.71
   Acetaldehyde + H+ + NADPH -> Ethanol + NADP+  (cytosol)
   Genes: HMPREF9625_RS03360

2. Alcohol dehydrogenase (butanol) NADP depnedent (ALCD4y), EC 1.1.1, 1.1.1.-, 1.1.1.1
   NADP+ + Butanol -> Butanal + H+ + NADPH  (cytosol)
   Genes: HMPREF9625_RS01765

3. LL-diaminopimelate aminotransferase (DAPNH4T), EC 2.6.1.83
   LL-2,6-Diaminoheptanedioate + 2-Oxoglutarate -> L-Glutamate + H+ + H2O + 2,3,4,5-Tetrahydrodipicolinate  (cytosol)
   Genes: HMPREF9625_RS08975

4. Biomass reaction (Growth)
   0.000215957 10-Formyltetrahydrofolate + 0.497466 L-Alanine + 0.000215957 S-Adenosyl-L-methionine + 0.286451 L-Arginine + 0.233442 L-Asparagine + 0.233442 L-Aspartate + 52.4155 ATP + 0.00504062 Calcium + 0.00504062 Chloride + 0.000557809 CoA + 9.68419e-05 Co2+ + 0.129292 CTP + 0.000686609 Cu2+ + 0.0886878 L-Cysteine + 0.0253397 DATP + 0.0261638 DCTP + 0.0261638 DGTP + 0.0253397 DTTP + 0.000215957 FAD + 0.00650293 Fe2+ + 0.00756142 Fe3+ + 0.254849 L-Glutamine + 0.254849 L-Glutamate + 0.59329 Glycine + 0.208303 GTP + 47.0666 H2O + 0.0917461 L-Histidine + 0.281354 L-Isoleucine + 0.189029 Potassium + 0.436303 L-Leucine + 0.332324 L-Lysine + 0.148832 L-Methionine + 0.00840103 Magnesium + 0.000215957 5,10-Methylenetetrahydrofolate + 0.000669178 Mn2+ + 9.68419e-05 Menaquinol 8 + 0.00177318 NAD+ + 0.000432883 NADP+ + 0.179414 L-Phenylalanine + 0.214074 L-Proline + 0.000215957 Pyridoxal 5'-phosphate + 0.000215957 Riboflavin + 0.208977 L-Serine + 0.004201 Sulfate + 0.000215957 5,6,7,8-Tetrahydrofolate + 0.000215957 Thiamine diphosphate + 0.245675 L-Threonine + 0.0550478 L-Tryptophan + 0.133541 L-Tyrosine + 0.0968419 Undecaprenyl-diphospho-N-acetylmuramoyl-(N-acetylglucosamine)-L-ala-D-glu-meso-2,6-diaminopimeloyl-D-ala-D-ala + 0.139553 UTP + 0.409798 L-Valine + 0.000330231 Zinc -> 52.2462 ADP + 52.2462 H+ + 52.242 Phosphate + 0.749462 Diphosphate  (cytosol)

5. Glutathione peroxidase (GTHPe_1)
   Oxidized glutathione + 2 H2O <-> 2 Reduced glutathione + Hydrogen peroxide  (extracellular space)
   Genes: WP_009535551.1

6. 3 hydroxyacyl CoA dehydrogenase  acetoacetyl CoA (HACD1_2)
   Acetoacetyl-CoA + H+ + NADH <-> NAD+ + S 3 Hydroxybutyryl CoA  (cytosol)
   Genes: HMPREF9625_RS06545

7. 3 hydroxyacyl CoA dehydratase  3 hydroxybutanoyl CoA (ECOAH1_2)
   S 3 Hydroxybutyryl CoA <-> Crotonoyl-CoA + H2O  (cytosol)

8. IMP cyclohydrolase (ICH), EC 3.5.4.10
   5-Formamido-1-(5-phospho-D-ribosyl)imidazole-4-carboxamide -> H2O + IMP  (cytosol)
   Genes: purH

9. Acetohydroxy acid isomeroreductase (KARA1i), EC 1.1.1.86
   (S)-2-Acetolactate + H+ + NADPH -> (R)-2,3-Dihydroxy-3-methylbutanoate + NADP+  (cytosol)
   Genes: ilvC

10. Phosphoglycerate mutase (PGM_1), EC 5.4.2.12
   3-Phospho-D-glycerate <-> D-Glycerate 2-phosphate  (cytosol)
   Genes: gpmI or HMPREF9625_RS03270

11. SCYSSL (SCYSSL_1)
   2 Reduced glutathione + S-Sulfo-L-cysteine <-> L-Cysteine + Oxidized glutathione + H+ + Sulfite  (cytosol)

12. Cysteine lyase (nadph) (CYSLY3)
   L-Cysteine + H+ + NADPH -> L-Alanine + Hydrogen sulfide + NADP+  (cytosol)
   Genes: HMPREF9625_RS08100

13. Ferredoxin : nadp reductase (FRNDPR2r_1)
   H+ + NADH + 2 NADP+ + Ferredoxin (reduced form 4:2) -> NAD+ + 2 NADPH + Ferredoxin (oxidized form 4:2)  (cytosol)
   Genes: gltA

14. Pyruvate synthase (POR_2)
   CoA + Pyruvate + Ferredoxin (oxidized form 4:2) <-> Acetyl-CoA + CO2 + H+ + Ferredoxin (reduced form 4:2)  (cytosol)
   Genes: nifJ

Genes: HMPREF9625_RS03360, HMPREF9625_RS01765, HMPREF9625_RS08100, HMPREF9625_RS08975, gltA, WP_009535551.1, HMPREF9625_RS06545, purH, ilvC, gpmI, HMPREF9625_RS03270, nifJ